MapMan bin: Cellular respiration > oxidative phosphorylation > ATP synthase complex > membrane MF0 subcomplex
Species: Oryza sativa ssp. indica
Database: MapMan bin assignment (PLAZA 5.0)
Identifier: 2.4.6.1
Parent bin: Cellular respiration > oxidative phosphorylation > ATP synthase complex
Child terms with annotated genes: Cellular respiration > oxidative phosphorylation > ATP synthase complex > membrane MF0 subcomplex > subunit a (1); Cellular respiration > oxidative phosphorylation > ATP synthase complex > membrane MF0 subcomplex > subunit b (1); Cellular respiration > oxidative phosphorylation > ATP synthase complex > membrane MF0 subcomplex > subunit c (2); Cellular respiration > oxidative phosphorylation > ATP synthase complex > membrane MF0 subcomplex > subunit d (1); Cellular respiration > oxidative phosphorylation > ATP synthase complex > membrane MF0 subcomplex > subunit g (3); Cellular respiration > oxidative phosphorylation > ATP synthase complex > membrane MF0 subcomplex > subunit A6L (1); Cellular respiration > oxidative phosphorylation > ATP synthase complex > membrane MF0 subcomplex > subunit ATP6 (1)

Cellular respiration > oxidative phosphorylation > ATP synthase complex > membrane MF0 subcomplex > subunit a (1):
OsR498G0611904800.01

Cellular respiration > oxidative phosphorylation > ATP synthase complex > membrane MF0 subcomplex > subunit b (1):
OsR498G0022193200.01

Cellular respiration > oxidative phosphorylation > ATP synthase complex > membrane MF0 subcomplex > subunit c (2):
OsR498G0022213900.01, OsR498G0510459000.01

Cellular respiration > oxidative phosphorylation > ATP synthase complex > membrane MF0 subcomplex > subunit d (1):
- OsR498G0816309200.01

Cellular respiration > oxidative phosphorylation > ATP synthase complex > membrane MF0 subcomplex > subunit g (3):
OsR498G0101474200.01, OsR498G0101908000.01, OsR498G0511243700.01

Cellular respiration > oxidative phosphorylation > ATP synthase complex > membrane MF0 subcomplex > subunit A6L (1):
OsR498G0022206400.01

Cellular respiration > oxidative phosphorylation > ATP synthase complex > membrane MF0 subcomplex > subunit ATP6 (1):
OsR498G0306528100.01
